Galactose metabolism in Bagarius yarrelli

Class: Carbohydrate metabolism. Proteins placed by automatic annotation (unreviewed entries).

Member: aldose 1-epimerase (EC 5.1.3.3). Genes: Baya_2160 (A0A556TN81)
  alpha-D-glucose = beta-D-glucose [RHEA:10264]
  alpha-D-galactose = beta-D-galactose [RHEA:28675]
Member: UDP-glucose 4-epimerase (EC 5.1.3.2); UDP-N-acetylglucosamine 4-epimerase (EC 5.1.3.7). Genes: Baya_12403 (A0A556V2V8)
  UDP-alpha-D-glucose = UDP-alpha-D-galactose [RHEA:22168]
  UDP-N-acetyl-alpha-D-glucosamine = UDP-N-acetyl-alpha-D-galactosamine [RHEA:20517]
